Hexose metabolism in Photobacterium gaetbulicola Gung47

Class: Carbohydrate metabolism. Proteins placed by automatic annotation (unreviewed entries).

Member: aldose 1-epimerase (EC 5.1.3.3). Genes: H744_2c2349 (A0A0C5WRM4)
  alpha-D-glucose = beta-D-glucose [RHEA:10264]
